Chromatin organisation > nucleosome remodeling > SWR1 chromatin remodeling complex > SWR1/NuA4-complexes shared module > component ARP4
Utricularia gibba, MapMan bin assignment (PLAZA 5.0)

Identifier: 12.4.4.7.1
Parent bin: Chromatin organisation > nucleosome remodeling > SWR1 chromatin remodeling complex > SWR1/NuA4-complexes shared module

Genes assigned to this bin (1):
- unitig_736.g22474
